Fatty acid beta-oxidation in Massariosphaeria phaeospora

Class: Lipid metabolism. Proteins placed by automatic annotation (unreviewed entries).

Member: enoyl-CoA hydratase 2 (EC 4.2.1.119); (3R)-hydroxyacyl-CoA dehydrogenase (EC 1.1.1.n12). Genes: BDV95DRAFT_601797 (A0A7C8IE53)
  a (3R)-3-hydroxyacyl-CoA = a (2E)-enoyl-CoA + H2O [RHEA:26526]
  a (3R)-3-hydroxyacyl-CoA + NAD(+) = a 3-oxoacyl-CoA + NADH + H(+) [RHEA:32711]
Other members. Genes: BDV95DRAFT_675681 (A0A7C8MDN9)
